Arginine and proline metabolism in Thermonema rossianum DSM 10300
Subsystem of EMBL GEMs Thermonema rossianum DSM 10300, a genome-scale metabolic model of Thermonema rossianum DSM 10300. It holds 10 reactions and 11 genes.
The model file names no subsystems; reactions are grouped by the subsystem or pathway that their identifiers have in BiGG, VMH, KEGG or MetaCyc, so a group may be only a fragment of its pathway.

reaction | equation | compartment | EC | gene rule | PMID
Acetylornithine transaminase | N2-Acetyl-L-ornithine + 2-Oxoglutarate <=> N-Acetyl-L-glutamate 5-semialdehyde + L-Glutamate | cytosol | 2.6.1.11 | WP_038029755.1 | -
Arginine decarboxylase | L-Arginine + H+ => Agmatine + CO2 | cytosol | 4.1.1.19 | WP_038028265.1 | -
Agmatinase | Agmatine + H2O => Putrescine + Urea | cytosol | 3.5.3.11 | WP_038028263.1 or WP_038030454.1 | -
Putrescine Transaminase | 2-Oxoglutarate + Putrescine => 4-Aminobutanal + L-Glutamate | cytosol | 2.6.1.82 | WP_038029755.1 | -
Aminobutyraldehyde dehydrogenase | 4-Aminobutanal + H2O + Nicotinamide adenine dinucleotide => 4-Aminobutanoate + 2 H+ + Nicotinamide adenine dinucleotide - reduced | cytosol | 1.2.1.3 | WP_051633406.1 | -
Carbamoyl-phosphate synthase (glutamine-hydrolysing) | 2 ATP + L-Glutamine + H2O + Bicarbonate => 2 ADP + Carbamoyl phosphate + L-Glutamate + 2 H+ + Phosphate | cytosol | 6.3.5.5 | WP_038030088.1 or WP_038032814.1 or (WP_038030088.1 and WP_038032814.1) | -
Ornithine transaminase | 2-Oxoglutarate + Ornithine => L-Glutamate + L-Glutamate 5-semialdehyde | cytosol | 2.6.1.13 | WP_038029755.1 or WP_038031279.1 | -
Proline dehydrogenase | Flavin adenine dinucleotide oxidized + L-Proline => 1-Pyrroline-5-carboxylate + Flavin adenine dinucleotide reduced + H+ | cytosol | 1.5.99.8 | WP_038031517.1 | -
1-pyrroline-5-carboxylate dehydrogenase | 1-Pyrroline-5-carboxylate + 2 H2O + Nicotinamide adenine dinucleotide => L-Glutamate + H+ + Nicotinamide adenine dinucleotide - reduced | cytosol | 1.5.1.12 | WP_038031517.1 or WP_038031630.1 | -
Succinate-semialdehyde dehydrogenase (NADP) | H2O + Nicotinamide adenine dinucleotide phosphate + Succinic semialdehyde => 2 H+ + Nicotinamide adenine dinucleotide phosphate - reduced + Succinate | cytosol | 1.2.1.79 | WP_038032455.1 | -